Multi-process regulation > TOR (Target Of Rapamycin) signalling > TORC complex > phosphatidylinositol kinase component TOR
Triticum aestivum, MapMan bin assignment (PLAZA 5.0)

Identifier: 27.10.1.1
Parent bin: Multi-process regulation > TOR (Target Of Rapamycin) signalling > TORC complex

Genes assigned to this bin (3):
- LOC123052963 (serine/threonine-protein kinase TOR)
- LOC123129407 (serine/threonine-protein kinase TOR)
- LOC123181753 (serine/threonine-protein kinase TOR)
